# Protein modification > protein folding > peptidyl-prolyl isomerase (Parvulin)

Organism: Populus trichocarpa
Source: MapMan bin assignment (PLAZA 5.0)

Genes assigned to this bin (3):
- LOC7460706 (uncharacterized LOC7460706)
- LOC7475028 (rhodanese-like/PpiC domain-containing protein 12, chloroplastic)
- LOC7480175 (peptidyl-prolyl cis-trans isomerase Pin1)

Identifier: 18.13.4
Parent bin: Protein modification > protein folding
